MapMan bin: Chromatin organisation > nucleosome remodeling > other chromatin remodeling activities > SMARCAL1-like group > chromatin remodeling factor (SMARCAL1)
Species: Spirodela polyrhiza
Database: MapMan bin assignment (MapMan store resource 545)
Identifier: 12.4.8.4.1
Parent bin: Chromatin organisation > nucleosome remodeling > other chromatin remodeling activities > SMARCAL1-like group

Genes assigned to this bin (4):
- spipo2g0089600
- spipo2g0089500
- spipo2g0089400
- spipo6g0015700
